Protein glycosylation in Cynoglossus semilaevis

Class: Protein modification. Proteins placed by automatic annotation (unreviewed entries).

Member: alpha-1,3-mannosyl-glycoprotein 2-beta-N-acetylglucosaminyltransferase (EC 2.4.1.101). Genes: ENSCSEG00000012203.1 (A0A3P8W0B5), ENSCSEG00000015414.1 (A0A3P8WCH5)
  N(4)-(alpha-D-Man-(1->3)-[alpha-D-Man-(1->3)-[alpha-D-Man-(1->6)]-alpha-D-Man-(1->6)]-beta-D-Man-(1->4)-beta-D-GlcNAc-(1->4)-beta-D-GlcNAc)-L-asparaginyl-[protein] (N-glucan mannose isomer 5A1,2) + UDP-N-acetyl-alpha-D-glucosamine = N(4)-{beta-D-GlcNAc-(1->2)-alpha-D-Man-(1->3)-[alpha-D-Man-(1->3)-[alpha-D-Man-(1->6)]-alpha-D-Man-(1->6)]-beta-D-Man-(1->4)-beta-D-GlcNAc-(1->4)-beta-D-GlcNAc}-L-asparaginyl-[protein] + UDP + H(+) [RHEA:11456]
Member: glycoprotein 6-alpha-L-fucosyltransferase (EC 2.4.1.68). Genes: ENSCSEG00000003754.1 (A0A3P8UTV2)
  N(4)-{beta-D-GlcNAc-(1->2)-alpha-D-Man-(1->3)-[beta-D-GlcNAc-(1->2)-alpha-D-Man-(1->6)]-beta-D-Man-(1->4)-beta-D-GlcNAc-(1->4)-beta-D-GlcNAc}-L-asparaginyl-[protein] + GDP-beta-L-fucose = an N(4)-{beta-D-GlcNAc-(1->2)-alpha-D-Man-(1->3)-[beta-D-GlcNAc-(1->2)-alpha-D-Man-(1->6)]-beta-D-Man-(1->4)-beta-D-GlcNAc-(1->4)-[alpha-L-Fuc-(1->6)]-beta-D-GlcNAc}-L-asparaginyl-[protein] + GDP + H(+) [RHEA:12985]
Member: UDP-N-acetylglucosamine--dolichyl-phosphate N-acetylglucosaminephosphotransferase (EC 2.7.8.15). Genes: ENSCSEG00000014524.1 (A0A3P8WDT1)
  a di-trans,poly-cis-dolichyl phosphate + UDP-N-acetyl-alpha-D-glucosamine = an N-acetyl-alpha-D-glucosaminyl-diphospho-di-trans,poly-cis-dolichol + UMP [RHEA:13289]
Member: dolichyldiphosphatase (EC 3.6.1.43). Genes: ENSCSEG00000015260.1 (A0A3P8WBW3)
  a di-trans,poly-cis-dolichyl diphosphate + H2O = a di-trans,poly-cis-dolichyl phosphate + phosphate + H(+) [RHEA:14385]
Member: xylosylprotein 4-beta-galactosyltransferase (EC 2.4.1.133). Genes: ENSCSEG00000012610.1 (A0A3P8VZM5)
  3-O-(beta-D-xylosyl)-L-seryl-[protein] + UDP-alpha-D-galactose = 3-O-(beta-D-galactosyl-(1->4)-beta-D-xylosyl)-L-seryl-[protein] + UDP + H(+) [RHEA:15297]
Member: N-acetylgalactosaminide beta-1,3-galactosyltransferase (EC 2.4.1.122). Genes: ENSCSEG00000003482.1 (A0A3P8UQC3), ENSCSEG00000006466.1 (A0A3P8V7J5), ENSCSEG00000006929.1 (A0A3P8V9L8)
  an N-acetyl-alpha-D-galactosaminyl derivative + UDP-alpha-D-galactose = a beta-D-galactosyl-(1->3)-N-acetyl-alpha-D-galactosaminyl derivative + UDP + H(+) [RHEA:15621]
Member: alpha-1,6-mannosyl-glycoprotein 6-beta-N-acetylglucosaminyltransferase (EC 2.4.1.155). Genes: ENSCSEG00000003558.1 (A0A3P8UT14), ENSCSEG00000009182.1 (A0A3P8VG55), ENSCSEG00000017891.1 (A0A3P8WMQ6)
  N(4)-{beta-D-GlcNAc-(1->2)-[beta-D-GlcNAc-(1->4)]-alpha-D-Man-(1->3)-[beta-D-GlcNAc-(1->2)-alpha-D-Man-(1->6)]-beta-D-Man-(1->4)-beta-D-GlcNAc-(1->4)-beta-D-GlcNAc}-L-asparaginyl-[protein] + UDP-N-acetyl-alpha-D-glucosamine = N(4)-{beta-D-GlcNAc-(1->2)-[beta-D-GlcNAc-(1->4)]-alpha-D-Man-(1->3)-[beta-D-GlcNAc-(1->2)-[beta-D-GlcNAc-(1->6)]-alpha-D-Man-(1->6)]-beta-D-Man-(1->4)-beta-D-GlcNAc-(1->4)-beta-D-GlcNAc}-L-asparaginyl-[protein] + UDP + H(+) [RHEA:16921]
Member: dolichyl-phosphate-mannose--protein mannosyltransferase (EC 2.4.1.109). Genes: ENSCSEG00000000842.1 (A0A3P8UDB4), ENSCSEG00000008209.1 (A0A3P8VEC5)
  a di-trans,poly-cis-dolichyl beta-D-mannosyl phosphate + L-seryl-[protein] = 3-O-(alpha-D-mannosyl)-L-seryl-[protein] + a di-trans,poly-cis-dolichyl phosphate + H(+) [RHEA:17377]
  a di-trans,poly-cis-dolichyl beta-D-mannosyl phosphate + L-threonyl-[protein] = 3-O-(alpha-D-mannosyl)-L-threonyl-[protein] + a di-trans,poly-cis-dolichyl phosphate + H(+) [RHEA:53396]
Member: N-acetyllactosamine synthase (EC 2.4.1.90). Genes: ENSCSEG00000005529.1 (A0A3P8V3H5), ENSCSEG00000005910.1 (A0A3P8V523), ENSCSEG00000008458.1 (A0A3P8VIJ1), ENSCSEG00000012336.1 (A0A3P8VY71), ENSCSEG00000012148.1 (A0A3P8W055), ENSCSEG00000020375.1 (A0A3P8WWG1)
  N-acetyl-D-glucosamine + UDP-alpha-D-galactose = beta-D-galactosyl-(1->4)-N-acetyl-D-glucosamine + UDP + H(+) [RHEA:17745]
Member: N-acetyllactosamine synthase (EC 2.4.1.90); neolactotriaosylceramide beta-1,4-galactosyltransferase (EC 2.4.1.275); beta-N-acetylglucosaminylglycopeptide beta-1,4-galactosyltransferase (EC 2.4.1.38). Genes: ENSCSEG00000002223.1 (A0A3P8UJL7)
  N-acetyl-D-glucosamine + UDP-alpha-D-galactose = beta-D-galactosyl-(1->4)-N-acetyl-D-glucosamine + UDP + H(+) [RHEA:17745]
  a beta-D-GlcNAc-(1->3)-beta-D-Gal-(1->4)-beta-D-Glc-(1<->1)-Cer(d18:1(4E)) + UDP-alpha-D-galactose = a neolactoside nLc4Cer(d18:1(4E)) + UDP + H(+) [RHEA:31499]
  an N-acetyl-beta-D-glucosaminyl derivative + UDP-alpha-D-galactose = a beta-D-galactosyl-(1->4)-N-acetyl-beta-D-glucosaminyl derivative + UDP + H(+) [RHEA:22932]
  a beta-D-glucosylceramide + UDP-alpha-D-galactose = a beta-D-galactosyl-(1->4)-beta-D-glucosyl-(1<->1)-ceramide + UDP + H(+) [RHEA:62552]
  a neolactoside IV(3)-beta-GlcNAc-nLc4Cer + UDP-alpha-D-galactose = a neolactoside nLc6Cer + UDP + H(+) [RHEA:62548]
Member: N-acetylglucosaminyl-proteoglycan 4-beta-glucuronosyltransferase (EC 2.4.1.225); glucuronosyl-N-acetylglucosaminyl-proteoglycan 4-alpha-N-acetylglucosaminyltransferase (EC 2.4.1.224). Genes: ENSCSEG00000003152.1 (A0A3P8UR91), ENSCSEG00000009335.1 (A0A3P8VJH7), ENSCSEG00000010852.1 (A0A3P8VUA0)
  3-O-{alpha-D-GlcNAc-[(1->4)-beta-D-GlcA-(1->4)-alpha-D-GlcNAc](n)-(1->4)-beta-D-GlcA-(1->3)-beta-D-Gal-(1->3)-beta-D-Gal-(1->4)-beta-D-Xyl}-L-seryl-[protein] + UDP-alpha-D-glucuronate = 3-O-{[(1->4)-beta-D-GlcA-(1->4)-alpha-D-GlcNAc](n+1)-(1->4)-beta-D-GlcA-(1->3)-beta-D-Gal-(1->3)-beta-D-Gal-(1->4)-beta-D-Xyl}-L-seryl-[protein] + UDP + H(+) [RHEA:20908]
  3-O-{[(1->4)-beta-D-GlcA-(1->4)-alpha-D-GlcNAc](n)-(1->4)-beta-D-GlcA-(1->3)-beta-D-Gal-(1->3)-beta-D-Gal-(1->4)-beta-D-Xyl}-L-seryl-[protein] + UDP-N-acetyl-alpha-D-glucosamine = 3-O-{alpha-D-GlcNAc-[(1->4)-beta-D-GlcA-(1->4)-alpha-D-GlcNAc](n)-(1->4)-beta-D-GlcA-(1->3)-beta-D-Gal-(1->3)-beta-D-Gal-(1->4)-beta-D-Xyl}-L-seryl-[protein] + UDP + H(+) [RHEA:16213]
Member: dolichyl-phosphate beta-D-mannosyltransferase (EC 2.4.1.83). Genes: ENSCSEG00000002918.1 (A0A3P8UUU5)
  a di-trans,poly-cis-dolichyl phosphate + GDP-alpha-D-mannose = a di-trans,poly-cis-dolichyl beta-D-mannosyl phosphate + GDP [RHEA:21184]
Member: dolichyl-diphosphooligosaccharide--protein glycotransferase (EC 2.4.99.18). Genes: ENSCSEG00000012945.1 (A0A3P8VYF9), ENSCSEG00000012955.1 (A0A3P8W145), ENSCSEG00000014626.1 (A0A3P8WBE4)
  a di-trans,poly-cis-dolichyl diphosphooligosaccharide + L-asparaginyl-[protein] = N(4)-(oligosaccharide-(1->4)-N-acetyl-beta-D-glucosaminyl-(1->4)-N-acetyl-beta-D-glucosaminyl)-L-asparaginyl-[protein] + a di-trans,poly-cis-dolichyl diphosphate + H(+) [RHEA:22980]
Member: galactosylgalactosylxylosylprotein 3-beta-glucuronosyltransferase (EC 2.4.1.135). Genes: ENSCSEG00000000869.1 (A0A3P8UDF4), ENSCSEG00000002437.1 (A0A3P8UKL5), ENSCSEG00000006490.1 (A0A3P8V7Q6), ENSCSEG00000012925.1 (A0A3P8VYB2), ENSCSEG00000016778.1 (A0A3P8WFN5)
  3-O-(beta-D-galactosyl-(1->3)-beta-D-galactosyl-(1->4)-beta-D-xylosyl)-L-seryl-[protein] + UDP-alpha-D-glucuronate = 3-O-(beta-D-GlcA-(1->3)-beta-D-Gal-(1->3)-beta-D-Gal-(1->4)-beta-D-Xyl)-L-seryl-[protein] + UDP + H(+) [RHEA:24168]
Member: GDP-Man:Man1GlcNAc2-PP-dolichol alpha-1,3-mannosyltransferase (EC 2.4.1.132); GDP-Man:Man2GlcNAc2-PP-dolichol alpha-1,6-mannosyltransferase (EC 2.4.1.257). Genes: ENSCSEG00000001464.1 (A0A3P8UND0)
  a beta-D-Man-(1->4)-beta-D-GlcNAc-(1->4)-alpha-D-GlcNAc-diphospho-di-trans,poly-cis-dolichol + GDP-alpha-D-mannose = an alpha-D-Man-(1->3)-beta-D-Man-(1->4)-beta-D-GlcNAc-(1->4)-alpha-D-GlcNAc-diphospho-di-trans,poly-cis-dolichol + GDP + H(+) [RHEA:29515]
  an alpha-D-Man-(1->3)-beta-D-Man-(1->4)-beta-D-GlcNAc-(1->4)-alpha-D-GlcNAc-diphospho-di-trans,poly-cis-dolichol + GDP-alpha-D-mannose = an alpha-D-Man-(1->3)-[alpha-D-Man-(1->6)]-beta-D-Man-(1->4)-beta-D-GlcNAc-(1->4)-alpha-D-GlcNAc-diphospho-di-trans,poly-cis-dolichol + GDP + H(+) [RHEA:29519]
  an alpha-D-Man-(1->6)-beta-D-Man-(1->4)-beta-D-GlcNAc-(1->4)-alpha-D-GlcNAc-diphospho-di-trans,poly-cis-dolichol + GDP-alpha-D-mannose = an alpha-D-Man-(1->3)-[alpha-D-Man-(1->6)]-beta-D-Man-(1->4)-beta-D-GlcNAc-(1->4)-alpha-D-GlcNAc-diphospho-di-trans,poly-cis-dolichol + GDP + H(+) [RHEA:79027]
  a beta-D-Man-(1->4)-beta-D-GlcNAc-(1->4)-alpha-D-GlcNAc-diphospho-di-trans,poly-cis-dolichol + GDP-alpha-D-mannose = an alpha-D-Man-(1->6)-beta-D-Man-(1->4)-beta-D-GlcNAc-(1->4)-alpha-D-GlcNAc-diphospho-di-trans,poly-cis-dolichol + GDP + H(+) [RHEA:79023]
Member: GDP-Man:Man3GlcNAc2-PP-dolichol alpha-1,2-mannosyltransferase (EC 2.4.1.131). Genes: ALG11 (A0A3P8VLB8)
  an alpha-D-Man-(1->3)-[alpha-D-Man-(1->6)]-beta-D-Man-(1->4)-beta-D-GlcNAc-(1->4)-alpha-D-GlcNAc-diphospho-di-trans,poly-cis-dolichol + 2 GDP-alpha-D-mannose = an alpha-D-Man-(1->2)-alpha-D-Man-(1->2)-alpha-D-Man-(1->3)-[alpha-D-Man-(1->6)]-beta-D-Man-(1->4)-beta-D-GlcNAc-(1->4)-alpha-D-GlcNAc-diphospho-di-trans,poly-cis-dolichol + 2 GDP + 2 H(+) [RHEA:29523]
Member: dolichyl-P-Man:Man5GlcNAc2-PP-dolichol alpha-1,3-mannosyltransferase (EC 2.4.1.258). Genes: ENSCSEG00000015600.1 (A0A3P8WDB1)
  an alpha-D-Man-(1->2)-alpha-D-Man-(1->2)-alpha-D-Man-(1->3)-[alpha-D-Man-(1->6)]-beta-D-Man-(1->4)-beta-D-GlcNAc-(1->4)-alpha-D-GlcNAc-diphospho-di-trans,poly-cis-dolichol + a di-trans,poly-cis-dolichyl beta-D-mannosyl phosphate = an alpha-D-Man-(1->2)-alpha-D-Man-(1->2)-alpha-D-Man-(1->3)-[alpha-D-Man-(1->3)-alpha-D-Man-(1->6)]-beta-D-Man-(1->4)-beta-D-GlcNAc-(1->4)-alpha-D-GlcNAc-diphospho-di-trans,poly-cis-dolichol + a di-trans,poly-cis-dolichyl phosphate + H(+) [RHEA:29527]
Member: dolichyl-P-Man:Man7GlcNAc2-PP-dolichol alpha-1,6-mannosyltransferase (EC 2.4.1.260). Genes: ENSCSEG00000012179.1 (A0A3P8W370)
  an alpha-D-Man-(1->2)-alpha-D-Man-(1->2)-alpha-D-Man-(1->3)-[alpha-D-Man-(1->2)-alpha-D-Man-(1->3)-alpha-D-Man-(1->6)]-beta-D-Man-(1->4)-beta-D-GlcNAc-(1->4)-alpha-D-GlcNAc-diphospho-di-trans,poly-cis-dolichol + a di-trans,poly-cis-dolichyl beta-D-mannosyl phosphate = an alpha-D-Man-(1->2)-alpha-D-Man-(1->2)-alpha-D-Man-(1->3)-[alpha-D-Man-(1->2)-alpha-D-Man-(1->3)-[alpha-D-Man-(1->6)]-alpha-D-Man-(1->6)]-beta-D-Man-(1->4)-beta-D-GlcNAc-(1->4)-alpha-D-GlcNAc-diphospho-di-trans,poly-cis-dolichol + a di-trans,poly-cis-dolichyl phosphate + H(+) [RHEA:29535]
Member: dolichyl-P-Glc:Man9GlcNAc2-PP-dolichol alpha-1,3-glucosyltransferase (EC 2.4.1.267). Genes: ENSCSEG00000017962.1 (A0A3P8WN08)
  an alpha-D-Man-(1->2)-alpha-D-Man-(1->2)-alpha-D-Man-(1->3)-[alpha-D-Man-(1->2)-alpha-D-Man-(1->3)-[alpha-D-Man-(1->2)-alpha-D-Man-(1->6)]-alpha-D-Man-(1->6)]-beta-D-Man-(1->4)-beta-D-GlcNAc-(1->4)-alpha-D-GlcNAc-diphospho-di-trans,poly-cis-dolichol + a di-trans,poly-cis-dolichyl beta-D-glucosyl phosphate = an alpha-D-Glc-(1->3)-alpha-D-Man-(1->2)-alpha-D-Man-(1->2)-alpha-D-Man-(1->3)-[alpha-D-Man-(1->2)-alpha-D-Man-(1->3)-[alpha-D-Man-(1->2)-alpha-D-Man-(1->6)]-alpha-D-Man-(1->6)]-beta-D-Man-(1->4)-beta-D-GlcNAc-(1->4)-alpha-D-GlcNAc-diphospho-di-trans,poly-cis-dolichol + a di-trans,poly-cis-dolichyl phosphate + H(+) [RHEA:30635]
Member: glucosylceramide beta-1,4-galactosyltransferase (EC 2.4.1.274). Genes: ENSCSEG00000002190.1 (A0A3P8UJH1), ENSCSEG00000020993.1 (A0A3P8X5L2)
  a beta-D-glucosyl-(1<->1')-N-acylsphing-4-enine + UDP-alpha-D-galactose = a beta-D-Gal-(1->4)-beta-D-Glc-(1<->1)-Cer(d18:1(4E)) + UDP + H(+) [RHEA:31495]
Member: protein O-mannose beta-1,4-N-acetylglucosaminyltransferase (EC 2.4.1.312). Genes: ENSCSEG00000010753.1 (A0A3P8VTS9)
  3-O-(alpha-D-mannosyl)-L-threonyl-[protein] + UDP-N-acetyl-alpha-D-glucosamine = 3-O-(N-acetyl-beta-D-glucosaminyl-(1->4)-alpha-D-mannosyl)-L-threonyl-[protein] + UDP + H(+) [RHEA:37663]
Member. Genes: ENSCSEG00000000407.1 (A0A3P8UJV9)
  3-O-[beta-D-Xyl-(1->4)-Rib-ol-P-Rib-ol-P-3-beta-D-GalNAc-(1->3)-beta-D-GlcNAc-(1->4)-(O-6-P-alpha-D-Man)]-Thr-[protein] + UDP-alpha-D-glucuronate = 3-O-[beta-D-GlcA-(1->3)-beta-D-Xyl-(1->4)-Rib-ol-P-Rib-ol-P-3-beta-D-GalNAc-(1->3)-beta-D-GlcNAc-(1->4)-(O-6-P-alpha-D-Man)]-Thr-[protein] + UDP + H(+) [RHEA:46860]
Member: polypeptide N-acetylgalactosaminyltransferase (EC 2.4.1.41). Genes: ENSCSEG00000000272.1 (A0A3P8UEX1), ENSCSEG00000001291.1 (A0A3P8UMN0), ENSCSEG00000004175.1 (A0A3P8UVS5), ENSCSEG00000008452.1 (A0A3P8VG06), ENSCSEG00000009839.1 (A0A3P8VS71), ENSCSEG00000018556.1 (A0A3P8WWA1)
  L-threonyl-[protein] + UDP-N-acetyl-alpha-D-galactosamine = a 3-O-[N-acetyl-alpha-D-galactosaminyl]-L-threonyl-[protein] + UDP + H(+) [RHEA:52424]
  L-seryl-[protein] + UDP-N-acetyl-alpha-D-galactosamine = a 3-O-[N-acetyl-alpha-D-galactosaminyl]-L-seryl-[protein] + UDP + H(+) [RHEA:23956]
Member: ditrans,polycis-polyprenyl diphosphate synthase [(2E,6E)-farnesyl diphosphate specific] (EC 2.5.1.87). Genes: ENSCSEG00000015909.1 (A0A3P8WBS9)
  n isopentenyl diphosphate + (2E,6E)-farnesyl diphosphate = a di-trans,poly-cis-polyprenyl diphosphate + n diphosphate [RHEA:53008]
Member: dolichyl-phosphate-mannose--protein mannosyltransferase (EC 2.4.1.109). Genes: ENSCSEG00000000842.1 (A0A3P8UFN2)
  a di-trans,poly-cis-dolichyl beta-D-mannosyl phosphate + L-threonyl-[protein] = 3-O-(alpha-D-mannosyl)-L-threonyl-[protein] + a di-trans,poly-cis-dolichyl phosphate + H(+) [RHEA:53396]
  a di-trans,poly-cis-dolichyl beta-D-mannosyl phosphate + L-seryl-[protein] = 3-O-(alpha-D-mannosyl)-L-seryl-[protein] + a di-trans,poly-cis-dolichyl phosphate + H(+) [RHEA:17377]
Member: D-ribitol-5-phosphate cytidylyltransferase (EC 2.7.7.40). Genes: ENSCSEG00000014460.1 (A0A3P8WAN0)
  D-ribose 5-phosphate + CTP + H(+) = CDP-D-ribose + diphosphate [RHEA:53872]
  D-ribulose 5-phosphate + CTP + H(+) = CDP-D-ribulose + diphosphate [RHEA:53612]
  D-ribitol 5-phosphate + CTP + H(+) = CDP-L-ribitol + diphosphate [RHEA:12456]
Member. Genes: ENSCSEG00000001071.1 (A0A3P8UGR9)
  3-O-(alpha-D-mannosyl)-L-threonyl-[protein] + UDP-N-acetyl-alpha-D-glucosamine = 3-O-(N-acetyl-beta-D-glucosaminyl-(1->2)-alpha-D-mannosyl)-L-threonyl-[protein] + UDP + H(+) [RHEA:54128]
Member. Genes: ENSCSEG00000019186.1 (A0A3P8WTT7)
  an N-acetyl-alpha-neuraminyl-(2->3)-beta-D-galactosyl-(1->4)-N-acetyl-beta-D-glucosaminyl derivative + GDP-beta-L-fucose = an alpha-Neu5Ac-(2->3)-beta-D-Gal-(1->4)-[alpha-L-Fuc-(1->3)]-beta-D-GlcNAc derivative + GDP + H(+) [RHEA:56076]
Member: 4-galactosyl-N-acetylglucosaminide 3-alpha-L-fucosyltransferase (EC 2.4.1.152). Genes: ENSCSEG00000003166.1 (A0A3P8URA5)
  an N-acetyl-alpha-neuraminyl-(2->3)-beta-D-galactosyl-(1->4)-N-acetyl-beta-D-glucosaminyl derivative + GDP-beta-L-fucose = an alpha-Neu5Ac-(2->3)-beta-D-Gal-(1->4)-[alpha-L-Fuc-(1->3)]-beta-D-GlcNAc derivative + GDP + H(+) [RHEA:56076]
  a beta-D-galactosyl-(1->4)-N-acetyl-beta-D-glucosaminyl derivative + GDP-beta-L-fucose = a beta-D-galactosyl-(1->4)-[alpha-L-fucosyl-(1->3)]-N-acetyl-beta-D-glucosaminyl derivative + GDP + H(+) [RHEA:14257]
  a neolactoside nLc4Cer + GDP-beta-L-fucose = a neolactoside III(3)-alpha-Fuc-nLc4Cer + GDP + H(+) [RHEA:48376]
  an alpha-Neu5Ac-(2->3)-beta-D-Gal-(1->4)-beta-D-GlcNAc-(1->3)-beta-D-Gal-(1->4)-beta-D-GlcNAc derivative + GDP-beta-L-fucose = an alpha-Neu5Ac-(2->3)-beta-D-Gal-(1->4)-beta-D-GlcNAc-(1->3)-beta-D-Gal-(1->4)-[alpha-L-Fuc-(1->3)]-beta-D-GlcNAc derivative + GDP + H(+) [RHEA:68044]
  alpha-D-galactosyl-(1->3)-beta-D-galactosyl-(1->4)-N-acetyl-beta-D-glucosaminyl-(1->3)-beta-D-galactosyl-(1->4)-beta-D-glucosyl-(1<->1')-ceramide + GDP-beta-L-fucose = a neolactoside IV(3)-alpha-Gal,III(3)-alpha-Fuc-nLc4Cer + GDP + H(+) [RHEA:48380]
  alpha-N-glycoloylneuraminosyl-(2->3)-beta-D-galactosyl-(1->4)-N-acetyl-beta-D-glucosaminyl-(1->3)-beta-D-galactosyl-(1->4)-N-acetyl-beta-D-glucosaminyl-(1->3)-beta-D-galactosyl-(1->4)-beta-D-glucosyl-(1<->1')-ceramide + GDP-beta-L-fucose = alpha-N-glycoloylneuraminosyl-(2->3)-beta-D-galactosyl-(1->4)-N-acetyl-beta-D-glucosaminyl-(1->3)-beta-D-galactosyl-(1->4)-[alpha-L-fucosyl-(1->3)]-N-acetyl-beta-D-glucosaminyl-(1->3)-beta-D-galactosyl-(1->4)-beta-D-glucosyl-(1<->1')-ceramide + GDP + H(+) [RHEA:48388]
  beta-D-Gal-(1->4)-beta-D-GlcNAc-(1->3)-beta-D-Gal-(1->4)-D-Glc + GDP-beta-L-fucose = beta-D-Gal-(1->4)-[alpha-L-Fuc-(1->3)]-beta-D-GlcNAc-(1->3)-beta-D-Gal-(1->4)-D-Glc + GDP + H(+) [RHEA:77187]
  an alpha-L-Fuc-(1->2)-beta-D-Gal-(1->4)-beta-D-GlcNAc derivative + GDP-beta-L-fucose = an alpha-L-Fuc-(1->2)-beta-D-Gal-(1->4)-[alpha-L-Fuc-(1->3)]-beta-D-GlcNAc derivative + GDP + H(+) [RHEA:77191]
Member: 4-galactosyl-N-acetylglucosaminide 3-alpha-L-fucosyltransferase (EC 2.4.1.152). Genes: ENSCSEG00000008974.1 (A0A3P8VI61)
  an N-acetyl-alpha-neuraminyl-(2->3)-beta-D-galactosyl-(1->4)-N-acetyl-beta-D-glucosaminyl derivative + GDP-beta-L-fucose = an alpha-Neu5Ac-(2->3)-beta-D-Gal-(1->4)-[alpha-L-Fuc-(1->3)]-beta-D-GlcNAc derivative + GDP + H(+) [RHEA:56076]
  a beta-D-galactosyl-(1->4)-N-acetyl-beta-D-glucosaminyl derivative + GDP-beta-L-fucose = a beta-D-galactosyl-(1->4)-[alpha-L-fucosyl-(1->3)]-N-acetyl-beta-D-glucosaminyl derivative + GDP + H(+) [RHEA:14257]
  a neolactoside nLc4Cer + GDP-beta-L-fucose = a neolactoside III(3)-alpha-Fuc-nLc4Cer + GDP + H(+) [RHEA:48376]
  an alpha-Neu5Ac-(2->3)-beta-D-Gal-(1->4)-beta-D-GlcNAc-(1->3)-beta-D-Gal-(1->4)-beta-D-GlcNAc derivative + GDP-beta-L-fucose = an alpha-Neu5Ac-(2->3)-beta-D-Gal-(1->4)-beta-D-GlcNAc-(1->3)-beta-D-Gal-(1->4)-[alpha-L-Fuc-(1->3)]-beta-D-GlcNAc derivative + GDP + H(+) [RHEA:68044]
  alpha-D-galactosyl-(1->3)-beta-D-galactosyl-(1->4)-N-acetyl-beta-D-glucosaminyl-(1->3)-beta-D-galactosyl-(1->4)-beta-D-glucosyl-(1<->1')-ceramide + GDP-beta-L-fucose = a neolactoside IV(3)-alpha-Gal,III(3)-alpha-Fuc-nLc4Cer + GDP + H(+) [RHEA:48380]
  beta-D-Gal-(1->4)-beta-D-GlcNAc-(1->3)-beta-D-Gal-(1->4)-D-Glc + GDP-beta-L-fucose = beta-D-Gal-(1->4)-[alpha-L-Fuc-(1->3)]-beta-D-GlcNAc-(1->3)-beta-D-Gal-(1->4)-D-Glc + GDP + H(+) [RHEA:77187]
  alpha-N-glycoloylneuraminosyl-(2->3)-beta-D-galactosyl-(1->4)-N-acetyl-beta-D-glucosaminyl-(1->3)-beta-D-galactosyl-(1->4)-N-acetyl-beta-D-glucosaminyl-(1->3)-beta-D-galactosyl-(1->4)-beta-D-glucosyl-(1<->1')-ceramide + GDP-beta-L-fucose = alpha-N-glycoloylneuraminosyl-(2->3)-beta-D-galactosyl-(1->4)-N-acetyl-beta-D-glucosaminyl-(1->3)-beta-D-galactosyl-(1->4)-[alpha-L-fucosyl-(1->3)]-N-acetyl-beta-D-glucosaminyl-(1->3)-beta-D-galactosyl-(1->4)-beta-D-glucosyl-(1<->1')-ceramide + GDP + H(+) [RHEA:48388]
  an alpha-L-Fuc-(1->2)-beta-D-Gal-(1->4)-beta-D-GlcNAc derivative + GDP-beta-L-fucose = an alpha-L-Fuc-(1->2)-beta-D-Gal-(1->4)-[alpha-L-Fuc-(1->3)]-beta-D-GlcNAc derivative + GDP + H(+) [RHEA:77191]
Member: 4-galactosyl-N-acetylglucosaminide 3-alpha-L-fucosyltransferase (EC 2.4.1.152). Genes: ENSCSEG00000006483.1 (A0A3P8V3V3), ENSCSEG00000008946.1 (A0A3P8VNB3), ENSCSEG00000008969.1 (A0A3P8VNE0)
  an N-acetyl-alpha-neuraminyl-(2->3)-beta-D-galactosyl-(1->4)-N-acetyl-beta-D-glucosaminyl derivative + GDP-beta-L-fucose = an alpha-Neu5Ac-(2->3)-beta-D-Gal-(1->4)-[alpha-L-Fuc-(1->3)]-beta-D-GlcNAc derivative + GDP + H(+) [RHEA:56076]
  a beta-D-galactosyl-(1->4)-N-acetyl-beta-D-glucosaminyl derivative + GDP-beta-L-fucose = a beta-D-galactosyl-(1->4)-[alpha-L-fucosyl-(1->3)]-N-acetyl-beta-D-glucosaminyl derivative + GDP + H(+) [RHEA:14257]
  a neolactoside nLc4Cer + GDP-beta-L-fucose = a neolactoside III(3)-alpha-Fuc-nLc4Cer + GDP + H(+) [RHEA:48376]
  an alpha-Neu5Ac-(2->3)-beta-D-Gal-(1->4)-beta-D-GlcNAc-(1->3)-beta-D-Gal-(1->4)-beta-D-GlcNAc derivative + GDP-beta-L-fucose = an alpha-Neu5Ac-(2->3)-beta-D-Gal-(1->4)-beta-D-GlcNAc-(1->3)-beta-D-Gal-(1->4)-[alpha-L-Fuc-(1->3)]-beta-D-GlcNAc derivative + GDP + H(+) [RHEA:68044]
  alpha-N-glycoloylneuraminosyl-(2->3)-beta-D-galactosyl-(1->4)-N-acetyl-beta-D-glucosaminyl-(1->3)-beta-D-galactosyl-(1->4)-N-acetyl-beta-D-glucosaminyl-(1->3)-beta-D-galactosyl-(1->4)-beta-D-glucosyl-(1<->1')-ceramide + GDP-beta-L-fucose = alpha-N-glycoloylneuraminosyl-(2->3)-beta-D-galactosyl-(1->4)-N-acetyl-beta-D-glucosaminyl-(1->3)-beta-D-galactosyl-(1->4)-[alpha-L-fucosyl-(1->3)]-N-acetyl-beta-D-glucosaminyl-(1->3)-beta-D-galactosyl-(1->4)-beta-D-glucosyl-(1<->1')-ceramide + GDP + H(+) [RHEA:48388]
  alpha-D-galactosyl-(1->3)-beta-D-galactosyl-(1->4)-N-acetyl-beta-D-glucosaminyl-(1->3)-beta-D-galactosyl-(1->4)-beta-D-glucosyl-(1<->1')-ceramide + GDP-beta-L-fucose = a neolactoside IV(3)-alpha-Gal,III(3)-alpha-Fuc-nLc4Cer + GDP + H(+) [RHEA:48380]
  beta-D-Gal-(1->4)-beta-D-GlcNAc-(1->3)-beta-D-Gal-(1->4)-D-Glc + GDP-beta-L-fucose = beta-D-Gal-(1->4)-[alpha-L-Fuc-(1->3)]-beta-D-GlcNAc-(1->3)-beta-D-Gal-(1->4)-D-Glc + GDP + H(+) [RHEA:77187]
  an alpha-L-Fuc-(1->2)-beta-D-Gal-(1->4)-beta-D-GlcNAc derivative + GDP-beta-L-fucose = an alpha-L-Fuc-(1->2)-beta-D-Gal-(1->4)-[alpha-L-Fuc-(1->3)]-beta-D-GlcNAc derivative + GDP + H(+) [RHEA:77191]
Member: 4-galactosyl-N-acetylglucosaminide 3-alpha-L-fucosyltransferase (EC 2.4.1.152). Genes: ENSCSEG00000008972.1 (A0A3P8VF68)
  an N-acetyl-alpha-neuraminyl-(2->3)-beta-D-galactosyl-(1->4)-N-acetyl-beta-D-glucosaminyl derivative + GDP-beta-L-fucose = an alpha-Neu5Ac-(2->3)-beta-D-Gal-(1->4)-[alpha-L-Fuc-(1->3)]-beta-D-GlcNAc derivative + GDP + H(+) [RHEA:56076]
  a beta-D-galactosyl-(1->4)-N-acetyl-beta-D-glucosaminyl derivative + GDP-beta-L-fucose = a beta-D-galactosyl-(1->4)-[alpha-L-fucosyl-(1->3)]-N-acetyl-beta-D-glucosaminyl derivative + GDP + H(+) [RHEA:14257]
  a neolactoside nLc4Cer + GDP-beta-L-fucose = a neolactoside III(3)-alpha-Fuc-nLc4Cer + GDP + H(+) [RHEA:48376]
  an alpha-Neu5Ac-(2->3)-beta-D-Gal-(1->4)-beta-D-GlcNAc-(1->3)-beta-D-Gal-(1->4)-beta-D-GlcNAc derivative + GDP-beta-L-fucose = an alpha-Neu5Ac-(2->3)-beta-D-Gal-(1->4)-beta-D-GlcNAc-(1->3)-beta-D-Gal-(1->4)-[alpha-L-Fuc-(1->3)]-beta-D-GlcNAc derivative + GDP + H(+) [RHEA:68044]
  alpha-N-glycoloylneuraminosyl-(2->3)-beta-D-galactosyl-(1->4)-N-acetyl-beta-D-glucosaminyl-(1->3)-beta-D-galactosyl-(1->4)-N-acetyl-beta-D-glucosaminyl-(1->3)-beta-D-galactosyl-(1->4)-beta-D-glucosyl-(1<->1')-ceramide + GDP-beta-L-fucose = alpha-N-glycoloylneuraminosyl-(2->3)-beta-D-galactosyl-(1->4)-N-acetyl-beta-D-glucosaminyl-(1->3)-beta-D-galactosyl-(1->4)-[alpha-L-fucosyl-(1->3)]-N-acetyl-beta-D-glucosaminyl-(1->3)-beta-D-galactosyl-(1->4)-beta-D-glucosyl-(1<->1')-ceramide + GDP + H(+) [RHEA:48388]
  beta-D-Gal-(1->4)-beta-D-GlcNAc-(1->3)-beta-D-Gal-(1->4)-D-Glc + GDP-beta-L-fucose = beta-D-Gal-(1->4)-[alpha-L-Fuc-(1->3)]-beta-D-GlcNAc-(1->3)-beta-D-Gal-(1->4)-D-Glc + GDP + H(+) [RHEA:77187]
  an alpha-L-Fuc-(1->2)-beta-D-Gal-(1->4)-beta-D-GlcNAc derivative + GDP-beta-L-fucose = an alpha-L-Fuc-(1->2)-beta-D-Gal-(1->4)-[alpha-L-Fuc-(1->3)]-beta-D-GlcNAc derivative + GDP + H(+) [RHEA:77191]
  alpha-D-galactosyl-(1->3)-beta-D-galactosyl-(1->4)-N-acetyl-beta-D-glucosaminyl-(1->3)-beta-D-galactosyl-(1->4)-beta-D-glucosyl-(1<->1')-ceramide + GDP-beta-L-fucose = a neolactoside IV(3)-alpha-Gal,III(3)-alpha-Fuc-nLc4Cer + GDP + H(+) [RHEA:48380]
Member: 4-galactosyl-N-acetylglucosaminide 3-alpha-L-fucosyltransferase (EC 2.4.1.152). Genes: ENSCSEG00000006487.1 (A0A3P8V3V8)
  an N-acetyl-alpha-neuraminyl-(2->3)-beta-D-galactosyl-(1->4)-N-acetyl-beta-D-glucosaminyl derivative + GDP-beta-L-fucose = an alpha-Neu5Ac-(2->3)-beta-D-Gal-(1->4)-[alpha-L-Fuc-(1->3)]-beta-D-GlcNAc derivative + GDP + H(+) [RHEA:56076]
  a beta-D-galactosyl-(1->4)-N-acetyl-beta-D-glucosaminyl derivative + GDP-beta-L-fucose = a beta-D-galactosyl-(1->4)-[alpha-L-fucosyl-(1->3)]-N-acetyl-beta-D-glucosaminyl derivative + GDP + H(+) [RHEA:14257]
  an alpha-Neu5Ac-(2->3)-beta-D-Gal-(1->4)-beta-D-GlcNAc-(1->3)-beta-D-Gal-(1->4)-beta-D-GlcNAc derivative + GDP-beta-L-fucose = an alpha-Neu5Ac-(2->3)-beta-D-Gal-(1->4)-beta-D-GlcNAc-(1->3)-beta-D-Gal-(1->4)-[alpha-L-Fuc-(1->3)]-beta-D-GlcNAc derivative + GDP + H(+) [RHEA:68044]
  a neolactoside nLc4Cer + GDP-beta-L-fucose = a neolactoside III(3)-alpha-Fuc-nLc4Cer + GDP + H(+) [RHEA:48376]
  alpha-D-galactosyl-(1->3)-beta-D-galactosyl-(1->4)-N-acetyl-beta-D-glucosaminyl-(1->3)-beta-D-galactosyl-(1->4)-beta-D-glucosyl-(1<->1')-ceramide + GDP-beta-L-fucose = a neolactoside IV(3)-alpha-Gal,III(3)-alpha-Fuc-nLc4Cer + GDP + H(+) [RHEA:48380]
  alpha-N-glycoloylneuraminosyl-(2->3)-beta-D-galactosyl-(1->4)-N-acetyl-beta-D-glucosaminyl-(1->3)-beta-D-galactosyl-(1->4)-N-acetyl-beta-D-glucosaminyl-(1->3)-beta-D-galactosyl-(1->4)-beta-D-glucosyl-(1<->1')-ceramide + GDP-beta-L-fucose = alpha-N-glycoloylneuraminosyl-(2->3)-beta-D-galactosyl-(1->4)-N-acetyl-beta-D-glucosaminyl-(1->3)-beta-D-galactosyl-(1->4)-[alpha-L-fucosyl-(1->3)]-N-acetyl-beta-D-glucosaminyl-(1->3)-beta-D-galactosyl-(1->4)-beta-D-glucosyl-(1<->1')-ceramide + GDP + H(+) [RHEA:48388]
  an alpha-L-Fuc-(1->2)-beta-D-Gal-(1->4)-beta-D-GlcNAc derivative + GDP-beta-L-fucose = an alpha-L-Fuc-(1->2)-beta-D-Gal-(1->4)-[alpha-L-Fuc-(1->3)]-beta-D-GlcNAc derivative + GDP + H(+) [RHEA:77191]
  beta-D-Gal-(1->4)-beta-D-GlcNAc-(1->3)-beta-D-Gal-(1->4)-D-Glc + GDP-beta-L-fucose = beta-D-Gal-(1->4)-[alpha-L-Fuc-(1->3)]-beta-D-GlcNAc-(1->3)-beta-D-Gal-(1->4)-D-Glc + GDP + H(+) [RHEA:77187]
Member: 4-galactosyl-N-acetylglucosaminide 3-alpha-L-fucosyltransferase (EC 2.4.1.152). Genes: ENSCSEG00000006489.1 (A0A3P8VCD5)
  an N-acetyl-alpha-neuraminyl-(2->3)-beta-D-galactosyl-(1->4)-N-acetyl-beta-D-glucosaminyl derivative + GDP-beta-L-fucose = an alpha-Neu5Ac-(2->3)-beta-D-Gal-(1->4)-[alpha-L-Fuc-(1->3)]-beta-D-GlcNAc derivative + GDP + H(+) [RHEA:56076]
  a beta-D-galactosyl-(1->4)-N-acetyl-beta-D-glucosaminyl derivative + GDP-beta-L-fucose = a beta-D-galactosyl-(1->4)-[alpha-L-fucosyl-(1->3)]-N-acetyl-beta-D-glucosaminyl derivative + GDP + H(+) [RHEA:14257]
  an alpha-Neu5Ac-(2->3)-beta-D-Gal-(1->4)-beta-D-GlcNAc-(1->3)-beta-D-Gal-(1->4)-beta-D-GlcNAc derivative + GDP-beta-L-fucose = an alpha-Neu5Ac-(2->3)-beta-D-Gal-(1->4)-beta-D-GlcNAc-(1->3)-beta-D-Gal-(1->4)-[alpha-L-Fuc-(1->3)]-beta-D-GlcNAc derivative + GDP + H(+) [RHEA:68044]
  a neolactoside nLc4Cer + GDP-beta-L-fucose = a neolactoside III(3)-alpha-Fuc-nLc4Cer + GDP + H(+) [RHEA:48376]
  alpha-N-glycoloylneuraminosyl-(2->3)-beta-D-galactosyl-(1->4)-N-acetyl-beta-D-glucosaminyl-(1->3)-beta-D-galactosyl-(1->4)-N-acetyl-beta-D-glucosaminyl-(1->3)-beta-D-galactosyl-(1->4)-beta-D-glucosyl-(1<->1')-ceramide + GDP-beta-L-fucose = alpha-N-glycoloylneuraminosyl-(2->3)-beta-D-galactosyl-(1->4)-N-acetyl-beta-D-glucosaminyl-(1->3)-beta-D-galactosyl-(1->4)-[alpha-L-fucosyl-(1->3)]-N-acetyl-beta-D-glucosaminyl-(1->3)-beta-D-galactosyl-(1->4)-beta-D-glucosyl-(1<->1')-ceramide + GDP + H(+) [RHEA:48388]
  alpha-D-galactosyl-(1->3)-beta-D-galactosyl-(1->4)-N-acetyl-beta-D-glucosaminyl-(1->3)-beta-D-galactosyl-(1->4)-beta-D-glucosyl-(1<->1')-ceramide + GDP-beta-L-fucose = a neolactoside IV(3)-alpha-Gal,III(3)-alpha-Fuc-nLc4Cer + GDP + H(+) [RHEA:48380]
  an alpha-L-Fuc-(1->2)-beta-D-Gal-(1->4)-beta-D-GlcNAc derivative + GDP-beta-L-fucose = an alpha-L-Fuc-(1->2)-beta-D-Gal-(1->4)-[alpha-L-Fuc-(1->3)]-beta-D-GlcNAc derivative + GDP + H(+) [RHEA:77191]
  beta-D-Gal-(1->4)-beta-D-GlcNAc-(1->3)-beta-D-Gal-(1->4)-D-Glc + GDP-beta-L-fucose = beta-D-Gal-(1->4)-[alpha-L-Fuc-(1->3)]-beta-D-GlcNAc-(1->3)-beta-D-Gal-(1->4)-D-Glc + GDP + H(+) [RHEA:77187]
Member: 4-galactosyl-N-acetylglucosaminide 3-alpha-L-fucosyltransferase (EC 2.4.1.152). Genes: ENSCSEG00000008946.1 (A0A3P8VNA9)
  an N-acetyl-alpha-neuraminyl-(2->3)-beta-D-galactosyl-(1->4)-N-acetyl-beta-D-glucosaminyl derivative + GDP-beta-L-fucose = an alpha-Neu5Ac-(2->3)-beta-D-Gal-(1->4)-[alpha-L-Fuc-(1->3)]-beta-D-GlcNAc derivative + GDP + H(+) [RHEA:56076]
  a beta-D-galactosyl-(1->4)-N-acetyl-beta-D-glucosaminyl derivative + GDP-beta-L-fucose = a beta-D-galactosyl-(1->4)-[alpha-L-fucosyl-(1->3)]-N-acetyl-beta-D-glucosaminyl derivative + GDP + H(+) [RHEA:14257]
  an alpha-Neu5Ac-(2->3)-beta-D-Gal-(1->4)-beta-D-GlcNAc-(1->3)-beta-D-Gal-(1->4)-beta-D-GlcNAc derivative + GDP-beta-L-fucose = an alpha-Neu5Ac-(2->3)-beta-D-Gal-(1->4)-beta-D-GlcNAc-(1->3)-beta-D-Gal-(1->4)-[alpha-L-Fuc-(1->3)]-beta-D-GlcNAc derivative + GDP + H(+) [RHEA:68044]
  a neolactoside nLc4Cer + GDP-beta-L-fucose = a neolactoside III(3)-alpha-Fuc-nLc4Cer + GDP + H(+) [RHEA:48376]
  beta-D-Gal-(1->4)-beta-D-GlcNAc-(1->3)-beta-D-Gal-(1->4)-D-Glc + GDP-beta-L-fucose = beta-D-Gal-(1->4)-[alpha-L-Fuc-(1->3)]-beta-D-GlcNAc-(1->3)-beta-D-Gal-(1->4)-D-Glc + GDP + H(+) [RHEA:77187]
  an alpha-L-Fuc-(1->2)-beta-D-Gal-(1->4)-beta-D-GlcNAc derivative + GDP-beta-L-fucose = an alpha-L-Fuc-(1->2)-beta-D-Gal-(1->4)-[alpha-L-Fuc-(1->3)]-beta-D-GlcNAc derivative + GDP + H(+) [RHEA:77191]
  alpha-N-glycoloylneuraminosyl-(2->3)-beta-D-galactosyl-(1->4)-N-acetyl-beta-D-glucosaminyl-(1->3)-beta-D-galactosyl-(1->4)-N-acetyl-beta-D-glucosaminyl-(1->3)-beta-D-galactosyl-(1->4)-beta-D-glucosyl-(1<->1')-ceramide + GDP-beta-L-fucose = alpha-N-glycoloylneuraminosyl-(2->3)-beta-D-galactosyl-(1->4)-N-acetyl-beta-D-glucosaminyl-(1->3)-beta-D-galactosyl-(1->4)-[alpha-L-fucosyl-(1->3)]-N-acetyl-beta-D-glucosaminyl-(1->3)-beta-D-galactosyl-(1->4)-beta-D-glucosyl-(1<->1')-ceramide + GDP + H(+) [RHEA:48388]
  alpha-D-galactosyl-(1->3)-beta-D-galactosyl-(1->4)-N-acetyl-beta-D-glucosaminyl-(1->3)-beta-D-galactosyl-(1->4)-beta-D-glucosyl-(1<->1')-ceramide + GDP-beta-L-fucose = a neolactoside IV(3)-alpha-Gal,III(3)-alpha-Fuc-nLc4Cer + GDP + H(+) [RHEA:48380]
Member. Genes: ENSCSEG00000005390.1 (A0A3P8UZ95), ENSCSEG00000005327.1 (A0A3P8V2N9)
  N(4)-(alpha-D-Man-(1->2)-alpha-D-Man-(1->2)-alpha-D-Man-(1->3)-[alpha-D-Man-(1->2)-alpha-D-Man-(1->3)-[alpha-D-Man-(1->2)-alpha-D-Man-(1->6)]-alpha-D-Man-(1->6)]-beta-D-Man-(1->4)-beta-D-GlcNAc-(1->4)-beta-D-GlcNAc)-L-asparaginyl-[protein] (N-glucan mannose isomer 9A1,2,3B1,2,3) + UDP-alpha-D-glucose = N(4)-(alpha-D-Glc-(1->3)-alpha-D-Man-(1->2)-alpha-D-Man-(1->2)-alpha-D-Man-(1->3)-[alpha-D-Man-(1->2)-alpha-D-Man-(1->3)-[alpha-D-Man-(1->2)-alpha-D-Man-(1->6)]-alpha-D-Man-(1->6)]-beta-D-Man-(1->4)-beta-D-GlcNAc-(1->4)-beta-D-GlcNAc)-L-asparaginyl-[protein] + UDP + H(+) [RHEA:61304]
Member: peptide-O-fucosyltransferase (EC 2.4.1.221). Genes: ENSCSEG00000003767.1 (A0A3P8V013), ENSCSEG00000014454.1 (A0A3P8W851)
  L-seryl-[protein] + GDP-beta-L-fucose = 3-O-(alpha-L-fucosyl)-L-seryl-[protein] + GDP + H(+) [RHEA:63644]
  L-threonyl-[protein] + GDP-beta-L-fucose = 3-O-(alpha-L-fucosyl)-L-threonyl-[protein] + GDP + H(+) [RHEA:70491]
Member: peptide-O-fucosyltransferase (EC 2.4.1.221). Genes: ENSCSEG00000014454.1 (A0A3P8W561)
  L-threonyl-[protein] + GDP-beta-L-fucose = 3-O-(alpha-L-fucosyl)-L-threonyl-[protein] + GDP + H(+) [RHEA:70491]
  L-seryl-[protein] + GDP-beta-L-fucose = 3-O-(alpha-L-fucosyl)-L-seryl-[protein] + GDP + H(+) [RHEA:63644]
Member: peptide-O-fucosyltransferase (EC 2.4.1.221); 4-galactosyl-N-acetylglucosaminide 3-alpha-L-fucosyltransferase (EC 2.4.1.152). Genes: ENSCSEG00000017250.1 (A0A3P8WKK1)
  L-threonyl-[protein] + GDP-beta-L-fucose = 3-O-(alpha-L-fucosyl)-L-threonyl-[protein] + GDP + H(+) [RHEA:70491]
  L-seryl-[protein] + GDP-beta-L-fucose = 3-O-(alpha-L-fucosyl)-L-seryl-[protein] + GDP + H(+) [RHEA:63644]
  an N-acetyl-alpha-neuraminyl-(2->3)-beta-D-galactosyl-(1->4)-N-acetyl-beta-D-glucosaminyl derivative + GDP-beta-L-fucose = an alpha-Neu5Ac-(2->3)-beta-D-Gal-(1->4)-[alpha-L-Fuc-(1->3)]-beta-D-GlcNAc derivative + GDP + H(+) [RHEA:56076]
  a beta-D-galactosyl-(1->4)-N-acetyl-beta-D-glucosaminyl derivative + GDP-beta-L-fucose = a beta-D-galactosyl-(1->4)-[alpha-L-fucosyl-(1->3)]-N-acetyl-beta-D-glucosaminyl derivative + GDP + H(+) [RHEA:14257]
  an alpha-Neu5Ac-(2->3)-beta-D-Gal-(1->4)-beta-D-GlcNAc-(1->3)-beta-D-Gal-(1->4)-beta-D-GlcNAc derivative + GDP-beta-L-fucose = an alpha-Neu5Ac-(2->3)-beta-D-Gal-(1->4)-beta-D-GlcNAc-(1->3)-beta-D-Gal-(1->4)-[alpha-L-Fuc-(1->3)]-beta-D-GlcNAc derivative + GDP + H(+) [RHEA:68044]
  an alpha-Neu5Ac-(2->3)-beta-D-Gal-(1->4)-beta-D-GlcNAc6S derivative + GDP-beta-L-fucose = an alpha-Neu5Ac-(2->3)-beta-D-Gal-(1->4)-[alpha-L-Fuc-(1->3)]-beta-D-GlcNAc6S derivative + GDP + H(+) [RHEA:62004]
Member: polyprenal reductase (EC 1.3.1.94); 3-oxo-5alpha-steroid 4-dehydrogenase (NADP(+)) (EC 1.3.1.22). Genes: ENSCSEG00000003597.1 (A0A3P8UZ94)
  a di-trans,poly-cis-dolichal + NADP(+) = a di-trans,poly-cis-polyprenal + NADPH + H(+) [RHEA:80727]
  a 3-oxo-5alpha-steroid + NADP(+) = a 3-oxo-Delta(4)-steroid + NADPH + H(+) [RHEA:54384]
  17beta-hydroxy-5alpha-androstan-3-one + NADP(+) = testosterone + NADPH + H(+) [RHEA:50820]
  androst-4-ene-3,17-dione + NADPH + H(+) = 5alpha-androstan-3,17-dione + NADP(+) [RHEA:50816]
Other members. Genes: ENSCSEG00000000272.1 (A0A3P8UAS1), ENSCSEG00000001816.1 (A0A3P8UR40), ENSCSEG00000003289.1 (A0A3P8URY2), ENSCSEG00000003594.1 (A0A3P8UT62), ENSCSEG00000003977.1 (A0A3P8UWH2), ENSCSEG00000003387.1 (A0A3P8UWV6), ENSCSEG00000005353.1 (A0A3P8UYZ0), ENSCSEG00000005050.1 (A0A3P8UZS6), ENSCSEG00000005839.1 (A0A3P8V4R6), ENSCSEG00000006334.1 (A0A3P8V5P2), ENSCSEG00000006714.1 (A0A3P8V7E0), ENSCSEG00000007086.1 (A0A3P8VA63), ENSCSEG00000008297.1 (A0A3P8VC06), ENSCSEG00000008558.1 (A0A3P8VG70), ENSCSEG00000008282.1 (A0A3P8VHR8), ENSCSEG00000008313.1 (A0A3P8VHW1), ENSCSEG00000008798.1 (A0A3P8VMK9), ENSCSEG00000010320.1 (A0A3P8VRZ7), ENSCSEG00000010902.1 (A0A3P8VRZ9), ENSCSEG00000011637.1 (A0A3P8VSF0), ENSCSEG00000011146.1 (A0A3P8VSZ7), ENSCSEG00000011271.1 (A0A3P8VTB6), ENSCSEG00000011372.1 (A0A3P8VTR0), ENSCSEG00000012357.1 (A0A3P8VYA0), ENSCSEG00000012069.1 (A0A3P8VZT5), ENSCSEG00000014290.1 (A0A3P8W744), ENSCSEG00000015582.1 (A0A3P8WCK2), ENSCSEG00000015646.1 (A0A3P8WCS9), ENSCSEG00000018094.1 (A0A3P8WLJ2), ENSCSEG00000018581.1 (A0A3P8WQK3), ENSCSEG00000018834.1 (A0A3P8WSE8), ENSCSEG00000019064.1 (A0A3P8WSL1), ENSCSEG00000019504.1 (A0A3P8WVA9), ENSCSEG00000020632.1 (A0A3P8WXJ4), GALNT10 (A0A3P8X3D2)
